Organism: Thauera humireducens. Proteins placed by automatic annotation (unreviewed entries).

Sub-pathway: L-homoserine from L-aspartate
Step 2 of 3: aspartate-semialdehyde dehydrogenase (EC 1.2.1.11). Genes: asd (AC731_000725, A0A127KB72)
  L-aspartate 4-semialdehyde + phosphate + NADP(+) = 4-phospho-L-aspartate + NADPH + H(+) [RHEA:24284]

Sub-pathway: O-succinyl-L-homoserine from L-homoserine
Step 1 of 1: homoserine O-succinyltransferase (EC 2.3.1.46). Genes: metX (AC731_014870, A0A127K838)
  L-homoserine + succinyl-CoA = O-succinyl-L-homoserine + CoA [RHEA:22008]

Sub-pathway: L-homocysteine from O-succinyl-L-homoserine
Step 1 of 1. Genes: metZ (AC731_000785, A0A140ICY8)
  O-succinyl-L-homoserine + hydrogen sulfide = L-homocysteine + succinate [RHEA:27826]

Sub-pathway: L-methionine from L-homocysteine (MetH route)
Step 1 of 1: methionine synthase (EC 2.1.1.13). Genes: AC731_015950 (A0A127K8K4)
  (6S)-5-methyl-5,6,7,8-tetrahydrofolate + L-homocysteine = (6S)-5,6,7,8-tetrahydrofolate + L-methionine [RHEA:11172]

Not placed at a step:
Other members. Genes: AC731_006140 (A0A127K4L5)

Pathway: L-methionine biosynthesis via de novo pathway (amino-acid biosynthesis) in Thauera humireducens.
